Pathway: Steroid biosynthesis - Spirosoma endbachense
KEGG pathway senf00100
Organism: Spirosoma endbachense (Prokaryotes > Bacteria > Bacteroidota > Spirosoma)
Genes are placed on KEGG's reference pathway by orthology. The organism may not use every step.
Class: Metabolism > Lipid metabolism

Reactions:
* Delta7-Avenasterol => 5-Dehydroavenasterol. Delta7-Avenasterol + 2 Ferrocytochrome b5 + Oxygen + 2 H+ <=> 5-Dehydroavenasterol + 2 Ferricytochrome b5 + 2 H2O (R07486, EC 1.14.19.20). Catalysed by Delta7-sterol 5-desaturase: GJR95_20500.
* Episterol => 5-Dehydroepisterol. Episterol + 2 Ferrocytochrome b5 + Oxygen + 2 H+ <=> 5-Dehydroepisterol + 2 Ferricytochrome b5 + 2 H2O (R07491, EC 1.14.19.20). Catalysed by Delta7-sterol 5-desaturase: GJR95_20500.
* Lathosterol => 7-Dehydrocholesterol. Lathosterol + 2 Ferrocytochrome b5 + Oxygen + 2 H+ <=> 7-Dehydrocholesterol + 2 Ferricytochrome b5 + 2 H2O (R07215, EC 1.14.19.20). Catalysed by Delta7-sterol 5-desaturase: GJR95_20500.
* Episterol => 5,7,24(28)-Ergostatrienol. Episterol + 2 Ferrocytochrome b5 + Oxygen + 2 H+ <=> 5,7,24(28)-Ergostatrienol + 2 Ferricytochrome b5 + 2 H2O (R07505). Catalysed by Delta7-sterol 5-desaturase: GJR95_20500.
